Protoporphyrin-IX biosynthesis in Talaromyces rugulosus

Class: Porphyrin-containing compound metabolism. Proteins placed by automatic annotation (unreviewed entries).

Sub-pathway: 5-aminolevulinate from glycine
Step 1 of 1: 5-aminolevulinate synthase (EC 2.3.1.37). Genes: TRUGW13939_08017 (A0A7H8R5B2)
  succinyl-CoA + glycine + H(+) = 5-aminolevulinate + CO2 + CoA [RHEA:12921]

Sub-pathway: coproporphyrinogen-III from 5-aminolevulinate
Step 1 of 4: porphobilinogen synthase (EC 4.2.1.24). Genes: TRUGW13939_03545 (A0A7H8QR51)
  2 5-aminolevulinate = porphobilinogen + 2 H2O + H(+) [RHEA:24064]
Step 2 of 4: hydroxymethylbilane synthase (EC 2.5.1.61). Genes: TRUGW13939_05645 (A0A7H8QYM2)
  4 porphobilinogen + H2O = hydroxymethylbilane + 4 NH4(+) [RHEA:13185]
Step 4 of 4: uroporphyrinogen decarboxylase (EC 4.1.1.37). Genes: TRUGW13939_00443 (A0A7H8QIU0)
  uroporphyrinogen III + 4 H(+) = coproporphyrinogen III + 4 CO2 [RHEA:19865]
  uroporphyrinogen I + 4 H(+) = coproporphyrinogen I + 4 CO2 [RHEA:31239]

Sub-pathway: protoporphyrin-IX from protoporphyrinogen-IX
Step 1 of 1: protoporphyrinogen oxidase (EC 1.3.3.4). Genes: TRUGW13939_06495 (A0A7H8R107)
  protoporphyrinogen IX + 3 O2 = protoporphyrin IX + 3 H2O2 [RHEA:25576]

Not placed at a step:
Other members. Genes: TRUGW13939_10555 (A0A7H8RCZ7), TRUGW13939_11489 (A0A7H8RFH4)
